Fatty acid biosynthesis in Vibrio marinisediminis

Class: Lipid metabolism. Proteins placed by automatic annotation (unreviewed entries).

Member: enoyl-[acyl-carrier-protein] reductase (NADH) (EC 1.3.1.9); trans-2-enoyl-CoA reductase (NAD(+)) (EC 1.3.1.44). Genes: fabV (H2O73_09365, A0A7W2FQR9), fabV (H2O73_12895, A0A7W2IUH7)
  a 2,3-saturated acyl-[ACP] + NAD(+) = a (2E)-enoyl-[ACP] + NADH + H(+) [RHEA:10240]
  a 2,3-saturated acyl-CoA + NAD(+) = a (2E)-enoyl-CoA + NADH + H(+) [RHEA:18177]
Member: beta-ketoacyl-[acyl-carrier-protein] synthase III (EC 2.3.1.180). Genes: fabH (H2O73_00180, A0A7W2FMD9), fabH (H2O73_05775, A0A7W2FPG3)
  malonyl-[ACP] + acetyl-CoA + H(+) = 3-oxobutanoyl-[ACP] + CO2 + CoA [RHEA:12080]
Member: 3-hydroxyacyl-[acyl-carrier-protein] dehydratase (EC 4.2.1.59); trans-2-decenoyl-[acyl-carrier-protein] isomerase (EC 5.3.3.14). Genes: fabA (H2O73_11140, A0A7W2FRK9)
  a (3R)-hydroxyacyl-[ACP] = a (2E)-enoyl-[ACP] + H2O [RHEA:13097]
  (3R)-hydroxydecanoyl-[ACP] = (2E)-decenoyl-[ACP] + H2O [RHEA:41860]
  (2E)-decenoyl-[ACP] = (3Z)-decenoyl-[ACP] [RHEA:23568]
Member: 3-oxoacyl-[acyl-carrier-protein] reductase (EC 1.1.1.100). Genes: fabG (H2O73_05765, A0A7W2FPF0)
  a (3R)-hydroxyacyl-[ACP] + NADP(+) = a 3-oxoacyl-[ACP] + NADPH + H(+) [RHEA:17397]
Member: beta-ketoacyl-[acyl-carrier-protein] synthase I (EC 2.3.1.41). Genes: fabB (H2O73_15315, A0A7W2IV57)
  a fatty acyl-[ACP] + malonyl-[ACP] + H(+) = a 3-oxoacyl-[ACP] + holo-[ACP] + CO2 [RHEA:22836]
  (3Z)-decenoyl-[ACP] + malonyl-[ACP] + H(+) = 3-oxo-(5Z)-dodecenoyl-[ACP] + holo-[ACP] + CO2 [RHEA:54940]
Member: beta-ketoacyl-[acyl-carrier-protein] synthase I (EC 2.3.1.41); beta-ketoacyl-[acyl-carrier-protein] synthase II (EC 2.3.1.179). Genes: fabF (H2O73_05755, A0A7W2FPE7)
  a fatty acyl-[ACP] + malonyl-[ACP] + H(+) = a 3-oxoacyl-[ACP] + holo-[ACP] + CO2 [RHEA:22836]
  (9Z)-hexadecenoyl-[ACP] + malonyl-[ACP] + H(+) = 3-oxo-(11Z)-octadecenoyl-[ACP] + holo-[ACP] + CO2 [RHEA:55040]
Other members. Genes: acpP (H2O73_05760, A0A7W2FPE9), H2O73_18305 (A0A7W2FU75)
